MapMan bin: RNA processing > organelle machinery > RNA modification > C-to-U RNA editing > PPR-type RNA editing factor activities > RNA editing factor (LPA66)
Species: Lupinus albus
Database: MapMan bin assignment (PLAZA 5.0)
Identifier: 16.11.3.3.4.53
Parent bin: RNA processing > organelle machinery > RNA modification > C-to-U RNA editing > PPR-type RNA editing factor activities

Genes assigned to this bin (1):
- Lalb_Chr07g0194081
